Pathway: Mismatch repair - Brucella pinnipedialis B2/94
KEGG pathway bpp03430
Organism: Brucella pinnipedialis B2/94 (Prokaryotes > Bacteria > Alphaproteobacteria > Brucella)
The steps and any description are KEGG's general ones. This genome's genes are matched to them by orthology.
Class: Genetic Information Processing > Replication and repair

[Genes]
mutS (BPI_I148): DNA mismatch repair protein MutS [K03555]
mutL (BPI_II216): DNA mismatch repair protein [K03572]
BPI_I1465: DNA helicase II [K03657; EC 5.6.2.4]
xseA (BPI_II817): exodeoxyribonuclease VII, large subunit [K03601; EC 3.1.11.6]
xseB (BPI_I461): exodeoxyribonuclease VII, small subunit [K03602; EC 3.1.11.6]
recJ (BPI_I1320): single-stranded-DNA-specific exonuclease RecJ [K07462; EC 3.1.-.-]
BPI_I1149: single-stranded DNA-binding protein family [K03111]
dnaE-2 (BPI_I864): DNA polymerase III, alpha subunit [K02337; EC 2.7.7.7]
dnaN (BPI_I2): DNA polymerase III, beta subunit [K02338; EC 2.7.7.7]
dnaX (BPI_I35): DNA polymerase III, gamma and tau subunits [K02343; EC 2.7.7.7]
holA (BPI_I2115): DNA polymerase III, delta subunit [K02340; EC 2.7.7.7]
holB (BPI_I1032): DNA polymerase III, delta' subunit [K02341; EC 2.7.7.7]
dnaQ (BPI_I2129): DNA polymerase III, epsilon subunit [K02342; EC 2.7.7.7]
BPI_II1061: DNA polymerase III, epsilon subunit [K02342; EC 2.7.7.7]
BPI_II680: exonuclease, putative [K02342; EC 2.7.7.7]
BPI_I721: DNA polymerase III, chi subunit [K02339; EC 2.7.7.7]
ligA (BPI_I1472): NAD-dependent DNA ligase LigA [K01972; EC 6.5.1.2]
